UMP biosynthesis via de novo pathway in Achromobacter aloeverae

Class: Pyrimidine metabolism. Proteins placed by automatic annotation (unreviewed entries).

Sub-pathway: (S)-dihydroorotate from bicarbonate
Step 1 of 3: carbamoyl-phosphate synthase (glutamine-hydrolyzing) (EC 6.3.5.5); glutaminase (EC 3.5.1.2). Genes: carA (C7R54_20170, A0A4Q1HJ29)
  hydrogencarbonate + L-glutamine + 2 ATP + H2O = carbamoyl phosphate + L-glutamate + 2 ADP + phosphate + 2 H(+) [RHEA:18633]
  L-glutamine + H2O = L-glutamate + NH4(+) [RHEA:15889]
Step 1 of 3: carbamoyl-phosphate synthase (glutamine-hydrolyzing) (EC 6.3.5.5); carbamoyl-phosphate synthase (ammonia) (EC 6.3.4.16). Genes: carB (C7R54_20175, A0A4Q1HGA7)
  hydrogencarbonate + L-glutamine + 2 ATP + H2O = carbamoyl phosphate + L-glutamate + 2 ADP + phosphate + 2 H(+) [RHEA:18633]
  hydrogencarbonate + NH4(+) + 2 ATP = carbamoyl phosphate + 2 ADP + phosphate + 2 H(+) [RHEA:18029]
Step 2 of 3: aspartate carbamoyltransferase (EC 2.1.3.2). Genes: C7R54_04115 (A0A4Q1HPT1)
  carbamoyl phosphate + L-aspartate = N-carbamoyl-L-aspartate + phosphate + H(+) [RHEA:20013]
Step 3 of 3: dihydroorotase (EC 3.5.2.3). Genes: pyrC (C7R54_14065, A0A4Q1HKC8)
  (S)-dihydroorotate + H2O = N-carbamoyl-L-aspartate + H(+) [RHEA:24296]

Sub-pathway: orotate from (S)-dihydroorotate (quinone route)
Step 1 of 1: dihydroorotate dehydrogenase (quinone) (EC 1.3.5.2). Genes: pyrD (C7R54_27890, A0A4Q1HCK1)
  (S)-dihydroorotate + a quinone = orotate + a quinol [RHEA:30187]

Sub-pathway: UMP from orotate
Step 1 of 2: orotate phosphoribosyltransferase (EC 2.4.2.10). Genes: pyrE (C7R54_24985, A0A4Q1HEE9)
  orotidine 5'-phosphate + diphosphate = orotate + 5-phospho-alpha-D-ribose 1-diphosphate [RHEA:10380]
Step 2 of 2: orotidine-5'-phosphate decarboxylase (EC 4.1.1.23). Genes: pyrF (C7R54_13900, A0A4Q1HM33)
  orotidine 5'-phosphate + H(+) = UMP + CO2 [RHEA:11596]
